Pathway: Integrated stress response (ISR) signaling pathway - Wolbachia endosymbiont of Aedes albopictus
KEGG pathway weq04156
Organism: Wolbachia endosymbiont of Aedes albopictus (Prokaryotes > Bacteria > Alphaproteobacteria > Wolbachia)
Genes are placed on KEGG's reference pathway by orthology. The organism may not use every step.
Class: Cellular Processes > Cell growth and death

## Genes
* htpG (NHG98_02025): molecular chaperone HtpG [K04079]
* NHG98_00450: tRNA-Met [K14230]
* NHG98_03745: tRNA-Met [K14230]
* NHG98_03980: tRNA-Met [K14230]
* dnaK (NHG98_01415): molecular chaperone DnaK [K04043]
* groL (NHG98_04555): chaperonin GroEL [K04077; EC 5.6.1.7]
